Organism: Glycine max
Source: MapMan bin assignment (PLAZA 5.0)

Genes assigned to this bin (1):
- LOC100820600 (uncharacterized LOC100820600)

MapMan bin: Protein biosynthesis > organelle machinery > mitochondrial ribosome > small ribosomal subunit proteome > component mtRPS15
Identifier: 17.7.1.2.13
Parent bin: Protein biosynthesis > organelle machinery > mitochondrial ribosome > small ribosomal subunit proteome
